Coenzyme A biosynthesis in Pseudomonas knackmussii B13

Class: Cofactor biosynthesis. Proteins placed by automatic annotation (unreviewed entries).

Sub-pathway: CoA from (R)-pantothenate
Step 1 of 5: pantothenate kinase (EC 2.7.1.33). Genes: coaX (PKB_0601, A0A024HBV8)
  (R)-pantothenate + ATP = (R)-4'-phosphopantothenate + ADP + H(+) [RHEA:16373]
Step 3 of 5: phosphopantothenoylcysteine decarboxylase (EC 4.1.1.36); phosphopantothenate--cysteine ligase (CTP) (EC 6.3.2.5). Genes: coaBC (PKB_5656, A0A024HQ02)
  N-[(R)-4-phosphopantothenoyl]-L-cysteine + H(+) = (R)-4'-phosphopantetheine + CO2 [RHEA:16793]
  (R)-4'-phosphopantothenate + L-cysteine + CTP = N-[(R)-4-phosphopantothenoyl]-L-cysteine + CMP + diphosphate + H(+) [RHEA:19397]
Step 4 of 5: pantetheine-phosphate adenylyltransferase (EC 2.7.7.3). Genes: coaD (PKB_0382, A0A024H9V3)
  (R)-4'-phosphopantetheine + ATP + H(+) = 3'-dephospho-CoA + diphosphate [RHEA:19801]
Step 5 of 5: dephospho-CoA kinase (EC 2.7.1.24). Genes: coaE (PKB_4745, A0A024HNS8)
  3'-dephospho-CoA + ATP = ADP + CoA + H(+) [RHEA:18245]
